Oceanobacillus_SEED_model (itsamit/GCM): beta-Alanine metabolism
Organism: Oceanobacillus sp. 143
6 reactions and 20 genes.
The model file names no subsystems; reactions are grouped by the subsystem or pathway that their identifiers have in BiGG, VMH, KEGG or MetaCyc, so a group may be only a fragment of its pathway.

1. N-Acetyl-beta-alanine amidohydrolase, EC 3.5.1.21
   H2O + N-Acetyl-beta-alanine ⇌ Acetate + beta-Alanine  (cytosol_0)
   Genes: fig|6666666.1000604.peg.5612

2. 3 aminopropanal NAD plus oxidoreductase, EC 1.2.1.-, 1.2.1.19, 1.2.1.3
   NADH + 2 H+ + beta-Alanine ⇌ H2O + NAD + 3-Aminopropanal  (cytosol_0)
   Genes: fig|6666666.1000604.peg.1906 or fig|6666666.1000604.peg.3501 or fig|6666666.1000604.peg.464 or fig|6666666.1000604.peg.1435 or fig|6666666.1000604.peg.3500

3. Pantoate beta alanine ligase AMP forming, EC 6.3.2.1
   ATP + beta-Alanine + Pantoate → PPi + AMP + 2 H+ + PAN  (cytosol_0)
   Genes: fig|6666666.1000604.peg.1590 or fig|6666666.1000604.peg.1589 or fig|6666666.1000604.peg.1591

4. 3-Hydroxypropionyl-CoA hydro-lyase, EC 4.2.1.116, 4.2.1.17
   3-Hydroxypropanoyl-CoA ⇌ H2O + Acrylyl-CoA  (cytosol_0)
   Genes: fig|6666666.1000604.peg.3907 or fig|6666666.1000604.peg.4974 or fig|6666666.1000604.peg.4968 or fig|6666666.1000604.peg.4969 or fig|6666666.1000604.peg.5003 or fig|6666666.1000604.peg.4973 or fig|6666666.1000604.peg.4972

5. beta alanyl CoA ammonia lyase acryloyl CoA forming, EC 4.3.1.6
   beta-Alanyl-CoA ⇌ NH3 + Acrylyl-CoA  (cytosol_0)
   Genes: fig|6666666.1000604.peg.6114 or fig|6666666.1000604.peg.6113 or fig|6666666.1000604.peg.6112

6. L aspartate 1 carboxy lyase beta alanine forming, EC 4.1.1.11, 4.1.1.15
   L-Aspartate + H+ → CO2 + beta-Alanine  (cytosol_0)
   Genes: fig|6666666.1000604.peg.1588

Genes: fig|6666666.1000604.peg.5612, fig|6666666.1000604.peg.3907, fig|6666666.1000604.peg.4974, fig|6666666.1000604.peg.4968, fig|6666666.1000604.peg.4969, fig|6666666.1000604.peg.5003, fig|6666666.1000604.peg.4973, fig|6666666.1000604.peg.4972, fig|6666666.1000604.peg.6114, fig|6666666.1000604.peg.6113, fig|6666666.1000604.peg.6112, fig|6666666.1000604.peg.1588, fig|6666666.1000604.peg.1906, fig|6666666.1000604.peg.3501, fig|6666666.1000604.peg.464, fig|6666666.1000604.peg.1435, fig|6666666.1000604.peg.3500, fig|6666666.1000604.peg.1590, fig|6666666.1000604.peg.1589, fig|6666666.1000604.peg.1591